Ethylene biosynthesis from methionine

Organism: Camelina sativa
Source: Plant Reactome R-CST-1119334; GO: ethylene biosynthetic process (GO:0009693)

Inferred computationally, by protein orthology, from the curated rice pathway; names of forms and residue numbers follow that pathway's proteins.

Part of: Ethylene biosynthesis and signaling

Steps in order:

1. Methionine adenosyltransferase
Equation: L-Met + ATP + H2O -> AdoMet + Pi + PPi
Compartment: cytosol
Enzyme or catalyst: S-adenosylmethionine synthetases, methionine adenosyltransferase activity (EC 2.5.1.6)
Where:
  L-Met = L-methionine zwitterion
  AdoMet = S-adenosyl-L-methionine zwitterion
  S-adenosylmethionine synthetases = any of Homologues of S-adenosylmethionine synthetase (LOC_OS05G04510.1), Homologues of S-adenosylmethionine synthetase 2 (LOC_OS07G29440.1)
  Homologues of S-adenosylmethionine synthetase (LOC_OS05G04510.1) = any of Csa03g002530, LOC104737604, LOC104707924, Csa02g004970, Csa17g001280, Csa14g002550
  Homologues of S-adenosylmethionine synthetase 2 (LOC_OS07G29440.1) = any of LOC104783296, LOC104784593, LOC104793691
Follows, from another pathway: 5-methyltetrahydropteroyltriglutamate--homocysteine S-methyltransferase (in S-adenosyl-L-methionine cycle)
Leads to: step 2

2. 1-aminocyclopropane-1-carboxylate synthase
Equation: AdoMet -> 5'-methylthioadenosine + 1-aminocyclopropane-1-carboxylate
Compartment: cytosol
Enzyme or catalyst: aminocyclopropane carboxylate synthetase, 1-aminocyclopropane-1-carboxylate synthase activity (EC 4.4.1.14)
Where:
  5'-methylthioadenosine = 5'-S-methyl-5'-thioadenosine
  1-aminocyclopropane-1-carboxylate = 1-aminocyclopropanecarboxylic acid
  aminocyclopropane carboxylate synthetase = any of Homologues of aminocyclopropane carboxylate synthase (LOC_OS04G48850.1), Homologues of aminocyclopropane carboxylase synthase (LOC_OS01G09700.1), Homologues of aminocyclopropane carboxylase synthase (LOC_OS03G51740.1)
  Homologues of aminocyclopropane carboxylate synthase (LOC_OS04G48850.1) = any of LOC104758959, LOC104738648, LOC104754295, LOC104788442, Csa07g004520, LOC104749193, LOC104699746
  Homologues of aminocyclopropane carboxylase synthase (LOC_OS01G09700.1) = any of LOC104730789, LOC104722336, Csa10g016710
  Homologues of aminocyclopropane carboxylase synthase (LOC_OS03G51740.1) = any of LOC104729387, LOC104791197, LOC104722199, LOC104762767, Csa09g052390, Csa13g040340, LOC104780793, LOC104716344, LOC104707149, LOC104727242, Csa11g003760, Csa02g074860
Leads to: step 3
Leads on, in another pathway, to: Methylthioadenosine nucleosidase (in Methionine salvage pathway)

3. 1-aminocyclopropane-1-carboxylate oxidase
Equation: 1-aminocyclopropane-1-carboxylate + AscH- + O2 -> CO2 + H2O + L-dehydro-ascorbate + ethylene + HCN
Compartment: cytosol
Enzyme or catalyst: Homologues of 1-aminocyclopropane-1-carboxylate oxidase protein (LOC_OS09G27820.1), 1-aminocyclopropane-1-carboxylate oxidase activity (EC 1.14.17.4)
Where:
  AscH- = L-ascorbate
  ethylene = ethene
  HCN = hydrogen cyanide
  Homologues of 1-aminocyclopropane-1-carboxylate oxidase protein (LOC_OS09G27820.1) = any of LOC104755464, LOC104762852, LOC104703842, LOC104714576, Csa14g006260, LOC104770859, LOC104754646, Csa16g055120

Members (39): Csa02g004970, Csa02g074860, Csa03g002530, Csa07g004520, Csa09g052390, Csa10g016710, Csa11g003760, Csa13g040340, Csa14g002550, Csa14g006260, Csa16g055120, Csa17g001280, LOC104699746, LOC104703842, LOC104707149, LOC104707924, LOC104714576, LOC104716344, LOC104722199, LOC104722336, LOC104727242, LOC104729387, LOC104730789, LOC104737604, LOC104738648, LOC104749193, LOC104754295, LOC104754646, LOC104755464, LOC104758959, LOC104762767, LOC104762852, LOC104770859, LOC104780793, LOC104783296, LOC104784593, LOC104788442, LOC104791197, LOC104793691